# Protein translocation > peroxisome > importomer translocation system > receptor monoubiquitination system > membrane anchor component Pex22

Organism: Pisum sativum
Source: MapMan bin assignment (PLAZA 5.0)

Genes assigned to this bin (1):
- Psat5g265320

Identifier: 23.4.1.3.3
Parent bin: Protein translocation > peroxisome > importomer translocation system > receptor monoubiquitination system
